Lipid IV(A) biosynthesis in Massilia forsythiae

Class: Glycolipid biosynthesis. Proteins placed by automatic annotation (unreviewed entries).

Sub-pathway: lipid IV(A) from (3R)-3-hydroxytetradecanoyl-[acyl-carrier-protein] and UDP-N-acetyl-alpha-D-glucosamine
Step 1 of 6: acyl-[acyl-carrier-protein]--UDP-N-acetylglucosamine O-acyltransferase (EC 2.3.1.129). Genes: lpxA (HH212_18460, A0A7Z2ZTN0)
  a (3R)-hydroxyacyl-[ACP] + UDP-N-acetyl-alpha-D-glucosamine = a UDP-3-O-[(3R)-3-hydroxyacyl]-N-acetyl-alpha-D-glucosamine + holo-[ACP] [RHEA:67812]
Step 2 of 6: UDP-3-O-acyl-N-acetylglucosamine deacetylase (EC 3.5.1.108). Genes: lpxC (HH212_03510, A0A7Z2ZRM2)
  a UDP-3-O-[(3R)-3-hydroxyacyl]-N-acetyl-alpha-D-glucosamine + H2O = a UDP-3-O-[(3R)-3-hydroxyacyl]-alpha-D-glucosamine + acetate [RHEA:67816]
Step 4 of 6: UDP-2,3-diacylglucosamine diphosphatase (EC 3.6.1.54). Genes: lpxH (HH212_24895, A0A7Z2W0F2)
  UDP-2-N,3-O-bis[(3R)-3-hydroxytetradecanoyl]-alpha-D-glucosamine + H2O = 2-N,3-O-bis[(3R)-3-hydroxytetradecanoyl]-alpha-D-glucosaminyl 1-phosphate + UMP + 2 H(+) [RHEA:25213]
Step 6 of 6: tetraacyldisaccharide 4'-kinase (EC 2.7.1.130). Genes: lpxK (HH212_01095, A0A7Z2VTS9)
  a lipid A disaccharide + ATP = a lipid IVA + ADP + H(+) [RHEA:67840]
